A KEGG organism pathway
Organism: Teleopsis dalmanni (Malaysian stalk-eyed fly) (Eukaryotes > Animals > Insects > Diptera)
Projected from a reference pathway through KEGG orthologs, so not all of it need apply to this organism.

Reaction sequence 1:
Step 1: GDP-mannose => GDP-4-dehydro-6-deoxy-D-mannose. GDP-mannose <=> GDP-4-dehydro-6-deoxy-D-mannose + H2O (R00888, EC 4.2.1.47). Catalysed by GDPmannose 4,6-dehydratase: Gmd (119689920).
Step 2: GDP-4-dehydro-6-deoxy-D-mannose => GDP-L-fucose. GDP-L-fucose + NADP+ <=> GDP-4-dehydro-6-deoxy-D-mannose + NADPH + H+ (R05692, EC 1.1.1.271). Catalysed by GDP-L-fucose synthase: Gmer (119677980).

Reaction sequence 2 (genes listed for only part of it):
Step 1: UDP-N-acetyl-alpha-D-glucosamine => N-Acetyl-D-mannosamine. Reaction R00414. No gene is listed for this step.
Step 2: N-Acetyl-D-mannosamine => N-Acetyl-D-mannosamine 6-phosphate. Reaction R02705. No gene is listed for this step.
Step 3: N-Acetyl-D-mannosamine 6-phosphate <=> N-Acetylneuraminate 9-phosphate. N-Acetylneuraminate 9-phosphate + Orthophosphate <=> N-Acetyl-D-mannosamine 6-phosphate + Phosphoenolpyruvate + H2O (R04435, EC 2.5.1.56, 2.5.1.57). Catalysed by sialic acid synthase: NANS (119676011).
Step 4: N-Acetylneuraminate 9-phosphate => N-Acetylneuraminate. N-Acetylneuraminate 9-phosphate + H2O <=> N-Acetylneuraminate + Orthophosphate (R01805, EC 3.1.3.29). Catalysed by N-acylneuraminate-9-phosphatase: 119671836.
Step 5: N-Acetylneuraminate <=> CMP-N-acetylneuraminate. CTP + N-Acetylneuraminate <=> Diphosphate + CMP-N-acetylneuraminate (R01117, EC 2.7.7.43). Catalysed by N-acylneuraminate/3-deoxy-D-glycero-D-galacto-nononate cytidylyltransferase: Csas (119669955).
Step 6: CMP-N-acetylneuraminate => CMP-N-glycoloylneuraminate. Reaction R01115. No gene is listed for this step.

Further reactions:
* UDP-glucose => UDP-glucuronate. UDP-glucose + H2O + 2 NAD+ <=> UDP-glucuronate + 2 NADH + 2 H+ (R00286, EC 1.1.1.22). Catalysed by UDPglucose 6-dehydrogenase: sgl (119668592).
* 3-Deoxy-D-manno-octulosonate => CMP-3-deoxy-D-manno-octulosonate. CTP + 3-Deoxy-D-manno-octulosonate <=> Diphosphate + CMP-3-deoxy-D-manno-octulosonate (R03351, EC 2.7.7.38). Catalysed by 3-deoxy-manno-octulosonate cytidylyltransferase (CMP-KDO synthetase): 119665434.
* D-Mannose 6-phosphate => 3-Deoxy-D-glycero-D-galacto-non-2-ulopyranosonate 9-phosphate. Phosphoenolpyruvate + D-Mannose 6-phosphate + H2O <=> 3-Deoxy-D-glycero-D-galacto-non-2-ulopyranosonate 9-phosphate + Orthophosphate (R11439, EC 2.5.1.132). Catalysed by sialic acid synthase: NANS.
* 3-Deoxy-D-glycero-D-galacto-non-2-ulopyranosonate => CMP-3-deoxy-D-glycero-D-galacto-non-2-ulopyranosonate. CTP + 3-Deoxy-D-glycero-D-galacto-non-2-ulopyranosonate <=> Diphosphate + CMP-3-deoxy-D-glycero-D-galacto-non-2-ulopyranosonate (R11441, EC 2.7.7.92). Catalysed by N-acylneuraminate/3-deoxy-D-glycero-D-galacto-nononate cytidylyltransferase: Csas.
* D-Mannose 1-phosphate <=> GDP-mannose. GTP + D-Mannose 1-phosphate <=> Diphosphate + GDP-mannose (R00885, EC 2.7.7.13). Catalysed by mannose-1-phosphate guanylyltransferase: Gmppb (119675037), Gmppa (119682610).
* N-Glycoloyl-neuraminate <=> CMP-N-glycoloylneuraminate. CTP + N-Glycoloyl-neuraminate <=> Diphosphate + CMP-N-glycoloylneuraminate (R04215, EC 2.7.7.43). Catalysed by N-acylneuraminate/3-deoxy-D-glycero-D-galacto-nononate cytidylyltransferase: Csas.
* Ferricytochrome b5 => Ferrocytochrome b5. NADH + 2 Ferricytochrome b5 <=> NAD+ + 2 Ferrocytochrome b5 + H+ (R00100, EC 1.6.2.2). Catalysed by cytochrome-b5 reductase: 119666354, 119666356, 119666358, 119666398, 119669120, 119669726, 119672850, 119684513, 119684514, 119685484.
* D-Glucose 1-phosphate <=> UDP-glucose. UTP + D-Glucose 1-phosphate <=> Diphosphate + UDP-glucose (R00289, EC 2.7.7.9). Catalysed by UTP--glucose-1-phosphate uridylyltransferase: UGP (119673198).
* N-Acetyl-alpha-D-glucosamine 1-phosphate => UDP-N-acetyl-alpha-D-glucosamine. UTP + N-Acetyl-alpha-D-glucosamine 1-phosphate <=> Diphosphate + UDP-N-acetyl-alpha-D-glucosamine (R00416, EC 2.7.7.23). Catalysed by UDP-N-acetylglucosamine/UDP-N-acetylgalactosamine diphosphorylase: mmy (119687812).

The pathway described above: O-Antigen nucleotide sugar biosynthesis - Teleopsis dalmanni (Malaysian stalk-eyed fly)
KEGG pathway tda00541
Class: Metabolism > Glycan biosynthesis and metabolism

Modules complete in this genome:
* GDP-L-Fuc biosynthesis, GDP-Man => GDP-L-Fuc (M01016)
